Organism: Callithrix jacchus

Receptors in cell-cell communication lists:
AGTR2: listed by ConnectomeDB2025; inferred from the human pair; PMID 18344519
ITGA7: listed by ConnectomeDB2025; inferred from the human pair; PMID 23830872
KDR: listed by ConnectomeDB2025; inferred from the human pair; PMID 12652295
LRP1: listed by ConnectomeDB2025; inferred from the human pair; PMID 32694578
MMP2: listed by ConnectomeDB2025; inferred from the human pair; PMID 10196161

Ligand: TIMP3